Organism: Puccinia sorghi. Proteins placed by automatic annotation (unreviewed entries).

Sub-pathway: L-alanine and anthranilate from L-kynurenine
Step 1 of 1: kynureninase (EC 3.7.1.3). Genes: kynU (VP01_2288g6, A0A0L6V9X9)
  3-hydroxy-L-kynurenine + H2O = 3-hydroxyanthranilate + L-alanine + H(+) [RHEA:25143]
  L-kynurenine + H2O = anthranilate + L-alanine + H(+) [RHEA:16813]

Pathway: L-kynurenine degradation (amino-acid degradation) in Puccinia sorghi.
